24 > 2 > 3 > 4 > 3
Solanum tuberosum, MapMan bin assignment (Mercator4 v7, UniTato)

Identifier: 24.2.3.4.3
Parent bin: Solute transport > carrier-mediated transport > APC-type transporter superfamily > AAAP-type transporter activities

Genes assigned to this bin (4):
- Soltu.DM.03G012720
- Soltu.DM.05G022850
- Soltu.DM.03G012740
- Soltu.DM.05G022840
